K4BB25
Organism: Solanum lycopersicum

Receptors in cell-cell communication lists:
- K4BVZ8: listed by PlantPhoneDB; from orthologs
- K4D1X0: listed by PlantPhoneDB; from orthologs
- K4DH42: listed by PlantPhoneDB; from orthologs